A KEGG organism pathway
Organism: Microbacterium sufflavum (Prokaryotes > Bacteria > Actinomycetota > Microbacterium)
Derived from the reference map by orthology, which does not show that the pathway is active here.
Only part of this genome's gene assignments is listed here.

Reaction sequence 1:
(1) L-Aspartate => Iminoaspartate. L-Aspartate + Oxygen <=> Iminoaspartate + Hydrogen peroxide (R00481, EC 1.4.3.16). Catalysed by L-aspartate oxidase: nadB (KV394_10980).
(2) Iminoaspartate => Quinolinate. Quinolinate + 2 H2O + Orthophosphate <=> Iminoaspartate + Glycerone phosphate (R04292, EC 2.5.1.72). Catalysed by quinolinate synthase: nadA (KV394_10985).
(3) Quinolinate => Nicotinate D-ribonucleotide. Nicotinate D-ribonucleotide + Diphosphate + CO2 <=> Quinolinate + 5-Phospho-alpha-D-ribose 1-diphosphate (R03348, EC 2.4.2.19). Catalysed by nicotinate-nucleotide pyrophosphorylase (carboxylating): nadC (KV394_10975).
(4) Nicotinate D-ribonucleotide <=> Deamino-NAD+. ATP + Nicotinate D-ribonucleotide <=> Diphosphate + Deamino-NAD+ (R03005, EC 2.7.7.18). Catalysed by nicotinate-nucleotide adenylyltransferase: nadD (KV394_15150).
(5) Deamino-NAD+ => NAD+. ATP + Deamino-NAD+ + Ammonia <=> AMP + Diphosphate + NAD+ (R00189, EC 6.3.1.5). Catalysed by NAD+ synthase: nadE (KV394_08705).

Further reactions:
* Nicotinate D-ribonucleotide => Nicotinate D-ribonucleoside. Nicotinate D-ribonucleotide + H2O <=> Nicotinate D-ribonucleoside + Orthophosphate (R03346, EC 3.1.3.5). Catalysed by 5'-nucleotidase: KV394_03610.
* Nicotinate D-ribonucleoside <=> Nicotinate. Nicotinate D-ribonucleoside + Orthophosphate <=> Nicotinate + alpha-D-Ribose 1-phosphate + H+ (R02295, EC 2.4.2.1). Catalysed by purine-nucleoside phosphorylase: KV394_16585.
* Deamino-NAD+ => Nicotinate D-ribonucleotide. Deamino-NAD+ + H2O <=> AMP + Nicotinate D-ribonucleotide (R03004, EC 3.6.1.22). Catalysed by NAD+ diphosphatase: nudC (KV394_11240).
* NAD+ => Nicotinamide D-ribonucleotide. NAD+ + H2O <=> AMP + Nicotinamide D-ribonucleotide (R00103, EC 3.6.1.22). Catalysed by NAD+ diphosphatase: nudC.
* Nicotinamide D-ribonucleotide <=> NAD+. ATP + Nicotinamide D-ribonucleotide <=> Diphosphate + NAD+ (R00137, EC 2.7.7.18). Catalysed by nicotinate-nucleotide adenylyltransferase: nadD.
* Nicotinamide D-ribonucleotide => Nicotinamide-beta-riboside. Nicotinamide D-ribonucleotide + H2O <=> Nicotinamide-beta-riboside + Orthophosphate (R02323, EC 3.1.3.5). Catalysed by 5'-nucleotidase: KV394_03610.
* Nicotinamide-beta-riboside <=> Nicotinamide. Nicotinamide-beta-riboside + Orthophosphate <=> Nicotinamide + alpha-D-Ribose 1-phosphate (R02294, EC 2.4.2.1). Catalysed by purine-nucleoside phosphorylase: KV394_16585.

This pathway is Nicotinate and nicotinamide metabolism - Microbacterium sufflavum.
KEGG pathway msuf00760
Class: Metabolism > Metabolism of cofactors and vitamins

Modules complete in this genome:
* NAD biosynthesis, aspartate => quinolinate => NAD (M00115)
